Organism: Gynuella sunshinyii YC6258, genome GCF_000940805.1 (Gammaproteobacteria); 7 of 9 orthologous groups of one pathway present.

- FolE, GTP cyclohydrolase I (COG0302; EC 3.5.4.16): YC6258_RS04475 (WP_044615980.1, 205 aa), YC6258_RS20570 (WP_044618591.1, 187 aa)
  GTP + H2O = 7,8-dihydroneopterin 3'-triphosphate + formate + H(+)
- NIF3, GTP cyclohydrolase II (COG0327; EC 3.5.4.16): YC6258_RS20045 (WP_044618494.1, 252 aa)
  GTP + H2O = 7,8-dihydroneopterin 3'-triphosphate + formate + H(+)
- FolB, Dihydroneopterin aldolase (COG1539; EC 4.1.2.25): YC6258_RS20575 (WP_044618592.1, 119 aa), YC6258_RS21835 (WP_044618797.1, 122 aa)
  7,8-dihydroneopterin = 6-hydroxymethyl-7,8-dihydropterin + glycolaldehyde
- FolK, 7,8-dihydro-6-hydroxymethylpterin-pyrophosphokinase (COG0801; EC 2.7.6.3): YC6258_RS21830 (WP_044618796.1, 163 aa), YC6258_RS23425 (WP_044620369.1, 158 aa)
  6-hydroxymethyl-7,8-dihydropterin + ATP = (7,8-dihydropterin-6-yl)methyl diphosphate + AMP + H(+)
- FolP, Dihydropteroate synthase (COG0294; EC 2.5.1.15): YC6258_RS23615 (WP_044619063.1, 283 aa)
  (7,8-dihydropterin-6-yl)methyl diphosphate + 4-aminobenzoate = 7,8-dihydropteroate + diphosphate
- FolC, Folylpolyglutamate synthase/Dihydrofolate synthase (COG0285; EC 6.3.2.12;EC 6.3.2.17): YC6258_RS13200 (WP_044617401.1, 418 aa)
  7,8-dihydropteroate + L-glutamate + ATP = 7,8-dihydrofolate + ADP + phosphate + H(+); (6S)-5,6,7,8-tetrahydrofolyl-(gamma-L-Glu)(n) + L-glutamate + ATP = (6S)-5,6,7,8-tetrahydrofolyl-(gamma-L-Glu)(n+1) + ADP + phosphate + H(+)
- FolA, Dihydrofolate reductase (COG0262; EC 1.5.1.3): YC6258_RS10925 (WP_044617023.1, 213 aa), YC6258_RS25590 (WP_044619388.1, 166 aa)
  (6S)-5,6,7,8-tetrahydrofolate + NADP(+) = 7,8-dihydrofolate + NADPH + H(+)
Not found in this genome: FolE2 (COG1469), PhoA (COG1785)

Pathway or system: Folate biosynthesis.
